XMP biosynthesis via de novo pathway in Pseudidiomarina homiensis

Class: Purine metabolism. Proteins placed by automatic annotation (unreviewed entries).

Sub-pathway: XMP from IMP
Step 1 of 1: IMP dehydrogenase (EC 1.1.1.205). Genes: guaB (CWI70_11315, A0A432XUP3)
  IMP + NAD(+) + H2O = XMP + NADH + H(+) [RHEA:11708]
